Organism: Zoysia japonica ssp. nagirizaki
Source: MapMan bin assignment (PLAZA 5.0)

Genes assigned to this bin (2):
- Zjn_sc00142.1.g00600.1.am.mk
- Zjn_sc00023.1.g02890.1.am.mk

MapMan bin: Lipid metabolism > fatty acid biosynthesis > endoplasmic reticulum-localized fatty acid elongase (FAE) system > very long chain fatty acid elongation > catalytic protein (CER2)
Identifier: 5.1.6.2.1
Parent bin: Lipid metabolism > fatty acid biosynthesis > endoplasmic reticulum-localized fatty acid elongase (FAE) system > very long chain fatty acid elongation
